Organism: Rattus norvegicus (translated from human by orthology)
Modification: phosphorylation
Evidence: text mining, prediction, high-throughput screens or automatic expansion of pathway diagrams; not curated as such by hand; the effect may be indirect

Proteins and sites reported downstream:
1. Map2k6: Ser207 [NCI-PID; PMID 11175814, 12213961]
2. XP+239239: Ser290 [NCI-PID; PMID 11175814, 12213961]

Upstream protein: Gadd45b